Organism: Vagococcus penaei CD276T, genome GCF_001998885.1 (Bacilli); 6 of 13 orthologous groups of one pathway present.

- PanE, Ketopantoate reductase (COG1893; EC 1.1.1.169): BW732_RS10945 (WP_077276769.1, 312 aa)
  (R)-pantoate + NADP(+) = 2-dehydropantoate + NADPH + H(+)
- GadA, Aspartate 1-decarboxylase (COG0076; EC 4.1.1.11): BW732_RS03890 (WP_237301608.1, 438 aa)
  L-aspartate + H(+) = beta-alanine + CO2
- CoaA, Pantothenate kinase (COG1072; EC 2.7.1.33): BW732_RS04520 (WP_077275664.1, 307 aa)
  (R)-pantothenate + ATP = (R)-4'-phosphopantothenate + ADP + H(+)
- CoaBC, Phosphopantothenoylcysteine synthetase (COG0452; EC 4.1.1.36;EC 6.3.2.5): BW732_RS06940 (WP_077276065.1, 186 aa), BW732_RS06945 (WP_077276066.1, 257 aa)
  N-[(R)-4-phosphopantothenoyl]-L-cysteine + H(+) = (R)-4'-phosphopantetheine + CO2; (R)-4'-phosphopantothenate + L-cysteine + CTP = N-[(R)-4-phosphopantothenoyl]-L-cysteine + CMP + diphosphate + H(+)
- CoaD, Phosphopantetheine adenylyltransferase (COG0669; EC 2.7.7.3): BW732_RS02605 (WP_077275331.1, 161 aa)
  (R)-4'-phosphopantetheine + ATP + H(+) = 3'-dephospho-CoA + diphosphate
- CoaE, Dephospho-CoA kinase (COG0237; EC 2.7.1.24): BW732_RS00745 (WP_126844301.1, 201 aa)
  3'-dephospho-CoA + ATP = ADP + CoA + H(+)
Not found in this genome: PanB (COG0413), PanD (COG0853), PanC (COG0414), aPPS (COG1701), PanK (COG5146), PoK (COG1829), CAB4 (COG1019)

Pathway or system: Pantothenate/CoA biosynthesis.
